# Integrated stress response (ISR) signaling pathway - Aeromonas media
KEGG pathway amed04156
Organism: Aeromonas media (Prokaryotes > Bacteria > other Gammaproteobacteria > Aeromonas)
Genes are placed on KEGG's reference pathway by orthology. The organism may not use every step.
Only part of this genome's gene assignments is listed here.
Class: Cellular Processes > Cell growth and death

[Genes]
  B224_1305: molecular chaperone DnaK [K04043]
  B224_4488: chaperonin GroEL [K04077; EC 5.6.1.7]
  B224_1614: heat shock protein 90 [K04079]
  B224_t012: tRNA-Met [K14230]
  B224_t028: tRNA-Met [K14230]
  B224_t030: tRNA-Met [K14230]
  B224_t033: tRNA-Met [K14230]
  B224_t036: tRNA-Met [K14230]
  B224_t056: tRNA-Met [K14230]
  B224_t057: tRNA-Met [K14230]
  B224_t058: tRNA-Met [K14230]
  B224_t059: tRNA-Met [K14230]
  B224_t060: tRNA-Met [K14230]
  B224_t061: tRNA-Met [K14230]
  B224_t062: tRNA-Met [K14230]
  B224_t063: tRNA-Met [K14230]
  B224_t064: tRNA-Met [K14230]
